Path2Models BMID000000142134: Fructose and mannose metabolism
Organism: Paracoccidioides brasiliensis (strain ATCC MYA-826 / Pb01)
16 reactions and 17 genes.
The model assigns no subsystems; reactions are grouped by the KEGG pathway of their KEGG reaction, so a group may be only a fragment of its pathway. Arrows are two-way because the pipeline did not curate directions.

1. D-fructose-1,6-bisphosphate D-glyceraldehyde-3-phosphate-lyase (glycerone-phosphate-forming) (MNXR2184_i), EC 4.1.2.13
   D-fructofuranose 1,6-bisphosphate(4-) ⇌ D-glyceraldehyde 3-phosphate + glycerone phosphate  (intracellular)
   Genes: PAAG_01995 or PAAG_06104

2. D-glyceraldehyde-3-phosphate aldose-ketose-isomerase (MNXR5115_i), EC 5.3.1.1
   glycerone phosphate ⇌ D-glyceraldehyde 3-phosphate  (intracellular)
   Genes: PAAG_02585 or PAAG_06460

3. D-Fructose 1-phosphate D-glyceraldehyde-3-phosphate-lyase (MNXR2185_i), EC 4.1.2.13
   D-glyceraldehyde + glycerone phosphate ⇌ D-fructofuranose 1-phosphate(2-)  (intracellular)
   Genes: PAAG_01995 or PAAG_06104

4. ATP:D-fructose 1-phosphotransferase (MNXR20480_i), EC 2.7.1.3
   H(+) + ADP + D-fructofuranose 1-phosphate(2-) ⇌ beta-D-fructofuranose + ATP  (intracellular)
   Genes: PAAG_01961

5. ATP:D-fructose 6-phosphotransferase (MNXR35952_i), EC 2.7.1.1, 2.7.1.4
   H(+) + ADP + beta-D-fructofuranose 6-phosphate(2-) ⇌ beta-D-fructofuranose + ATP  (intracellular)
   Genes: PAAG_01015 or PAAG_01377 or PAAG_06172

6. Protein-N(pai)-phosphohistidine:sugar N(pai)-phosphotransferase (MNXR59461_i), EC 2.7.1.69
   2 H(+) + Protein histidine + D-fructofuranose 1-phosphate(2-) ⇌ beta-D-fructofuranose + Protein N(pi)-phospho-L-histidine  (intracellular)
   Genes: PAAG_01961

7. Protein-N(pai)-phosphohistidine:sugar N(pai)-phosphotransferase (MNXR15097_i), EC 2.7.1.69
   2 H(+) + D-mannopyranose 6-phosphate(2-) + Protein histidine ⇌ D-mannopyranose + Protein N(pi)-phospho-L-histidine  (intracellular)
   Genes: PAAG_01015 or PAAG_01377 or PAAG_06172

8. ATP:D-mannose 6-phosphotransferase (MNXR2949_i), EC 2.7.1.1, 2.7.1.7
   H(+) + D-mannopyranose 6-phosphate(2-) + ADP ⇌ D-mannopyranose + ATP  (intracellular)
   Genes: PAAG_01015 or PAAG_01377 or PAAG_06172

9. ATP:D-fructose-6-phosphate 1-phosphotransferase (MNXR39694_i), EC 2.7.1.11
   H(+) + D-fructofuranose 1,6-bisphosphate(4-) + ADP ⇌ ATP + beta-D-fructofuranose 6-phosphate(2-)  (intracellular)
   Genes: PAAG_01583 or PAAG_02682

10. D-Fructose-1,6-bisphosphate 1-phosphohydrolase (MNXR39683_i), EC 3.1.3.11
   H2O + D-fructofuranose 1,6-bisphosphate(4-) ⇌ beta-D-fructofuranose 6-phosphate(2-) + phosphate  (intracellular)
   Genes: PAAG_02682 or PAAG_01583

11. beta-D-fructose-2,6-bisphosphate 2-phosphohydrolase (MNXR35756_i), EC 3.1.3.25, 3.1.3.46
   H2O + beta-D-fructofuranose 2,6-bisphosphate(4-) ⇌ beta-D-fructofuranose 6-phosphate(2-) + phosphate  (intracellular)
   Genes: PAAG_00062 or PAAG_03643

12. ATP:D-fructose-6-phosphate 2-phosphotransferase (MNXR33784_i), EC 2.7.1.105, 2.7.1.11
   H(+) + beta-D-fructofuranose 2,6-bisphosphate(4-) + ADP ⇌ ATP + beta-D-fructofuranose 6-phosphate(2-)  (intracellular)
   Genes: PAAG_07986

13. D-Mannitol-1-phosphate:NAD+ 5-oxidoreductase (MNXR35749_i), EC 1.1.1.140, 1.1.1.17
   H(+) + NADH(2-) + beta-D-fructofuranose 6-phosphate(2-) ⇌ NAD(+) + D-sorbitol-6-phosphate  (intracellular)
   Genes: PAAG_06473

14. D-mannose-6-phosphate aldose-ketose-isomerase (MNXR35641_i), EC 5.3.1.8
   beta-D-fructofuranose 6-phosphate(2-) ⇌ D-mannopyranose 6-phosphate(2-)  (intracellular)
   Genes: PAAG_00557

15. GTP:alpha-D-mannose-1-phosphate guanylyltransferase (MNXR3412_i), EC 2.7.7.13
   H(+) + GTP + alpha-D-mannose 1-phosphate(2-) ⇌ diphosphate(3-) + GDP-alpha-D-mannose  (intracellular)
   Genes: PAAG_02718 or PAAG_08174

16. GDP:D-mannose-1-phosphate guanylyltransferase (MNXR55693_i), EC 2.7.7.22
   H(+) + GDP-alpha-D-mannose + phosphate ⇌ H(+) + GDP(2-) + alpha-D-mannose 1-phosphate(2-)  (intracellular)
   Genes: PAAG_02718 or PAAG_08174

Genes: PAAG_01995, PAAG_06104, PAAG_02585, PAAG_06460, PAAG_01583, PAAG_02682, PAAG_01961, PAAG_01015, PAAG_01377, PAAG_06172, PAAG_00062, PAAG_03643, PAAG_07986, PAAG_06473, PAAG_00557, PAAG_02718, PAAG_08174